Organism: Oryza glumaepatula

Inferred computationally, by protein orthology, from the curated rice pathway; names of forms and residue numbers follow that pathway's proteins.

Steps in order:

Step 1. Conversion of G6P to F6P
Outputs: Fru(6)P
Takes place in: cytosol
Enzyme or catalyst: glucose 6-phosphate isomerases, glucose-6-phosphate isomerase activity (EC 5.3.1.9)
Where:
  Fru(6)P = beta-D-fructofuranose 6-phosphate(2-)
  glucose 6-phosphate isomerases = any of pgi
Followed by: step 2
Leads on, in another pathway, to: mannose-6-phosphate->fructose-6-phosphate

Step 2. Conversion of F6P to M6P
Fru(6)P => Man6P
Takes place in: cytosol
Enzyme or catalyst: mannose-6-phosphate isomerase, mannose-6-phosphate isomerase activity (EC 5.3.1.8)
Where:
  Man6P = D-mannopyranose 6-phosphate(2-)
  mannose-6-phosphate isomerase = any of OGLUM01G01990, OGLUM11G18410
Follows, from another pathway: Mannokinase
Followed by: step 3

Step 3. Conversion of M6P to M1P
Man6P => alpha-D-mannose 1-phosphate
Takes place in: cytosol
Enzyme or catalyst: OGLUM04G29940, phosphomannomutase activity (EC 5.4.2.8)
Follows, from another pathway: Mannokinase
Followed by: step 4

Step 4. Conversion of M1P to GDP-mannose
alpha-D-mannose 1-phosphate + GTP => GDP-Man + PPi
Takes place in: cytosol
Enzyme or catalyst: mannose-1-phosphate guanylyltransferase, mannose-1-phosphate guanylyltransferase (GTP) activity (EC 2.7.7.13)
Where:
  GDP-Man = GDP-alpha-D-mannose(2-)
  mannose-1-phosphate guanylyltransferase = any of OGLUM01G41120, OGLUM03G11870
Followed by: step 5

Step 5. Conversion of GDP-mannose to GDP-galactose
GDP-Man => GDP-L-galactose
Takes place in: cytosol
Enzyme or catalyst: OGLUM10G09970, GDP-mannose 3,5-epimerase activity (EC 5.1.3.18)

Step 6. Conversion of G1P to L-Gal
alpha-L-galactose-1-phosphate [cytosol] + H2O => L-galactose [cytosol] + Pi [cytosol]
Enzyme or catalyst: OGLUM03G25370 [cytosol], L-galactose-1-phosphate phosphatase activity
Where:
  alpha-L-galactose-1-phosphate = beta-L-galactose 1-phosphate
  L-galactose = alpha-L-galactose
Followed by: step 7

Step 7. Conversion of L-Gal to L-galactono-1,4-lactone
NAD+ + L-galactose => NADH + H+ + L-galactono-1,4-lactone
Takes place in: cytosol
Enzyme or catalyst: OGLUM12G13790, L-galactose dehydrogenase activity (EC 1.1.1.316)

Members (9): OGLUM01G01990, OGLUM01G41120, OGLUM03G11870, OGLUM03G25370, OGLUM04G29940, OGLUM10G09970, OGLUM11G18410, OGLUM12G13790, pgi

These steps make up the pathway: Ascorbate biosynthesis
Plant Reactome R-OGU-1119410; GO: L-ascorbic acid biosynthetic process (GO:0019853)

Part of: Cofactor biosyntheses